Fluorobenzoate degradation - Corynebacterium atrinae
KEGG pathway catr00364
Organism: Corynebacterium atrinae (Prokaryotes > Bacteria > Actinomycetota > Corynebacterium)
Derived from the reference map by orthology, which does not show that the pathway is active here.
Class: Metabolism > Xenobiotics biodegradation and metabolism

Reactions
* 2-Bromomaleylacetate => 2-Maleylacetate. 2-Bromomaleylacetate + NADH + H+ <=> 2-Maleylacetate + NAD+ + Bromide (R07781, EC 1.3.1.32). Catalysed by maleylacetate reductase: tfdF (CATRI_02320).
* 2-Fluorobenzoate => 2-Fluorocyclohexadiene-cis,cis-1,2-diol-1-carboxylate. 2-Fluorobenzoate + NADH + H+ + Oxygen <=> 2-Fluorocyclohexadiene-cis,cis-1,2-diol-1-carboxylate + NAD+ (R08100, EC 1.14.12.10). Catalysed by benzoate/toluate 1,2-dioxygenase subunit alpha: cbdA (CATRI_09840); benzoate/toluate 1,2-dioxygenase subunit beta: cbdB (CATRI_09845); benzoate/toluate 1,2-dioxygenase reductase component: benC (CATRI_09850).
* 2-Fluorobenzoate => 6-Fluorocyclohexadiene-cis,cis-1,2-diol-1-carboxylate. 2-Fluorobenzoate + NADH + H+ + Oxygen <=> 6-Fluorocyclohexadiene-cis,cis-1,2-diol-1-carboxylate + NAD+ (R08101, EC 1.14.12.10). Catalysed by benzoate/toluate 1,2-dioxygenase subunit alpha: cbdA; benzoate/toluate 1,2-dioxygenase subunit beta: cbdB; benzoate/toluate 1,2-dioxygenase reductase component: benC.
* 3-Fluorocatechol => 2-Fluoro-cis,cis-muconate. 3-Fluorocatechol + Oxygen <=> 2-Fluoro-cis,cis-muconate (R08114, EC 1.13.11.1). Catalysed by catechol 1,2-dioxygenase: clcA2 (CATRI_09835).
* 4-Fluorocatechol => 3-Fluoro-cis,cis-muconate. 4-Fluorocatechol + Oxygen <=> 3-Fluoro-cis,cis-muconate (R08115, EC 1.13.11.1). Catalysed by catechol 1,2-dioxygenase: clcA2.
* 3-Fluoro-cis,cis-muconate <=> 4-Fluoromuconolactone (R08116, EC 5.5.1.1). Catalysed by muconate cycloisomerase: catB2 (CATRI_09830).
* 3-Fluorobenzoate => 3-Fluorocyclohexadiene-cis,cis-1,2-diol-1-carboxylate. 3-Fluorobenzoate + NADH + Oxygen + H+ <=> 3-Fluorocyclohexadiene-cis,cis-1,2-diol-1-carboxylate + NAD+ (R08108, EC 1.14.12.10). Catalysed by benzoate/toluate 1,2-dioxygenase subunit alpha: cbdA; benzoate/toluate 1,2-dioxygenase subunit beta: cbdB; benzoate/toluate 1,2-dioxygenase reductase component: benC.
* 3-Fluorocyclohexadiene-cis,cis-1,2-diol-1-carboxylate => 3-Fluorocatechol. 3-Fluorocyclohexadiene-cis,cis-1,2-diol-1-carboxylate + NAD+ <=> 3-Fluorocatechol + NADH + CO2 + H+ (R08111, EC 1.3.1.25). Catalysed by dihydroxycyclohexadiene carboxylate dehydrogenase: ycdF (CATRI_09855).
* 3-Fluorobenzoate => 5-Fluorocyclohexadiene-cis,cis-1,2-diol-1-carboxylate. 3-Fluorobenzoate + NADH + H+ + Oxygen <=> 5-Fluorocyclohexadiene-cis,cis-1,2-diol-1-carboxylate + NAD+ (R08109, EC 1.14.12.10). Catalysed by benzoate/toluate 1,2-dioxygenase subunit alpha: cbdA; benzoate/toluate 1,2-dioxygenase subunit beta: cbdB; benzoate/toluate 1,2-dioxygenase reductase component: benC.
* 5-Fluorocyclohexadiene-cis,cis-1,2-diol-1-carboxylate => 4-Fluorocatechol. 5-Fluorocyclohexadiene-cis,cis-1,2-diol-1-carboxylate + NAD+ <=> 4-Fluorocatechol + NADH + CO2 + H+ (R08112, EC 1.3.1.25). Catalysed by dihydroxycyclohexadiene carboxylate dehydrogenase: ycdF.
* 4-Fluorobenzoate => 4-Fluorocyclohexadiene-cis,cis-1,2-diol-1-carboxylate. 4-Fluorobenzoate + NADH + H+ + Oxygen <=> 4-Fluorocyclohexadiene-cis,cis-1,2-diol-1-carboxylate + NAD+ (R08110, EC 1.14.12.10). Catalysed by benzoate/toluate 1,2-dioxygenase subunit alpha: cbdA; benzoate/toluate 1,2-dioxygenase subunit beta: cbdB; benzoate/toluate 1,2-dioxygenase reductase component: benC.
* 4-Fluorocyclohexadiene-cis,cis-1,2-diol-1-carboxylate => 4-Fluorocatechol. 4-Fluorocyclohexadiene-cis,cis-1,2-diol-1-carboxylate + NAD+ <=> 4-Fluorocatechol + NADH + CO2 + H+ (R08113, EC 1.3.1.25). Catalysed by dihydroxycyclohexadiene carboxylate dehydrogenase: ycdF.
